Organism: Arabidopsis thaliana
Source: MapMan bin assignment (PLAZA 5.0)

Genes assigned to this bin (8):
- AT1G23240 (Caleosin-related family protein)
- AT1G23250 (Caleosin-related family protein)
- AT1G70680 (Caleosin-related family protein)
- AT5G29560 (caleosin-related family protein)
- ATPXG2 (PEROXYGENASE 2)
- ATS1
- CLO4 (Caleosin-related family protein)
- RD20 (Caleosin-related family protein)

MapMan bin: Lipid metabolism > lipid droplet-associated activities > peroxygenase (CALEOSIN/CLO/PXG)
Identifier: 5.9.3
Parent bin: Lipid metabolism > lipid droplet-associated activities
